Pathway: DNA replication - Mucilaginibacter jinjuensis
KEGG pathway mjj03030
Organism: Mucilaginibacter jinjuensis (Prokaryotes > Bacteria > Bacteroidota > Mucilaginibacter)
Derived from the reference map by orthology, which does not show that the pathway is active here.
Class: Genetic Information Processing > Replication and repair

A complex network of interacting proteins and enzymes is required for DNA replication. Generally, DNA replication follows a multistep enzymatic pathway. At the DNA replication fork, a DNA helicase (DnaB or MCM complex) precedes the DNA synthetic machinery and unwinds the duplex parental DNA in cooperation with the SSB or RPA. On the leading strand, replication occurs continuously in a 5 to 3 direction, whereas on the lagging strand, DNA replication occurs discontinuously by synthesis and joining of short Okazaki fragments. In prokaryotes, the leading strand replication apparatus consists of a DNA polymerase (pol III core), a sliding clamp (beta), and a clamp loader (gamma delta complex). The DNA primase (DnaG) is needed to form RNA primers. Normally, during replication of the lagging-strand DNA template, an RNA primer is removed either by an RNase H or by the 5 to 3 exonuclease activity of DNA pol I, and the DNA ligase joins the Okazaki fragments. In eukaryotes, three DNA polymerases (alpha, delta, and epsilon) have been identified. DNA primase forms a permanent complex with DNA polymerase alpha. PCNA and RFC function as a clamp and a clamp loader. FEN 1 and RNase H1 remove the RNA from the Okazaki fragments and DNA ligase I joins the DNA.

Genes:
* PQO05_09475: exonuclease domain-containing protein [K02342; EC 2.7.7.7]
* PQO05_12070: exonuclease domain-containing protein [K02342; EC 2.7.7.7]
* dnaE (PQO05_08070): DNA polymerase III subunit alpha [K02337; EC 2.7.7.7]
* PQO05_06325: DNA polymerase III subunit gamma/tau [K02343; EC 2.7.7.7]
* PQO05_00045: hypothetical protein [K02341; EC 2.7.7.7]
* holA (PQO05_08675): DNA polymerase III subunit delta [K02340; EC 2.7.7.7]
* dnaN (PQO05_06530): DNA polymerase III subunit beta [K02338; EC 2.7.7.7]
* dnaB (PQO05_13635): replicative DNA helicase [K02314; EC 5.6.2.3]
* dnaG (PQO05_02945): DNA primase [K02316; EC 2.7.7.101]
* PQO05_01515: single-stranded DNA-binding protein [K03111]
* ssb (PQO05_13160): single-stranded DNA-binding protein [K03111]
* rnhA (PQO05_17290): ribonuclease HI [K03469; EC 3.1.26.4]
* PQO05_26120: ribonuclease HII [K03470; EC 3.1.26.4]
* polA (PQO05_00205): DNA polymerase I [K02335; EC 2.7.7.7]
* ligA (PQO05_21120): NAD-dependent DNA ligase LigA [K01972; EC 6.5.1.2]
